L-methionine biosynthesis via salvage pathway in Gossypium barbadense

Class: Amino-acid biosynthesis. Proteins placed by automatic annotation (unreviewed entries).

Sub-pathway: L-methionine from S-methyl-5-thio-alpha-D-ribose 1-phosphate
Step 1 of 6: S-methyl-5-thioribose-1-phosphate isomerase (EC 5.3.1.23). Genes: ES319_D13G224300v1 (A0A5J5NU94), ES319_A13G211000v1 (A0A5J5T7X6), ES319_A07G016800v1 (A0A5J5UY73)
  5-(methylsulfanyl)-alpha-D-ribose 1-phosphate = 5-(methylsulfanyl)-D-ribulose 1-phosphate [RHEA:19989]
Step 2 of 6: methylthioribulose 1-phosphate dehydratase (EC 4.2.1.109). Genes: ES319_A01G063000v1 (A0A5J5WUA3)
  5-(methylsulfanyl)-D-ribulose 1-phosphate = 5-methylsulfanyl-2,3-dioxopentyl phosphate + H2O [RHEA:15549]
Step 3 of 6: acireductone synthase (EC 3.1.3.77); methylthioribulose 1-phosphate dehydratase (EC 4.2.1.109). Genes: ES319_D01G061600v1 (A0A5J5SKA4), ES319_A01G063000v1 (A0A5J5WUH3)
  5-methylsulfanyl-2,3-dioxopentyl phosphate + H2O = 1,2-dihydroxy-5-(methylsulfanyl)pent-1-en-3-one + phosphate [RHEA:21700]
  5-(methylsulfanyl)-D-ribulose 1-phosphate = 5-methylsulfanyl-2,3-dioxopentyl phosphate + H2O [RHEA:15549]
Step 5 of 6: acireductone dioxygenase (Ni(2+)-requiring) (EC 1.13.11.53); acireductone dioxygenase (Fe(2+)-requiring) (EC 1.13.11.54). Genes: ES319_D09G239200v1 (A0A5J5Q7S2)
  1,2-dihydroxy-5-(methylsulfanyl)pent-1-en-3-one + O2 = 3-(methylsulfanyl)propanoate + CO + formate + 2 H(+) [RHEA:14161]
  1,2-dihydroxy-5-(methylsulfanyl)pent-1-en-3-one + O2 = 4-methylsulfanyl-2-oxobutanoate + formate + 2 H(+) [RHEA:24504]
Step 5 of 6: acireductone dioxygenase (Fe(2+)-requiring) (EC 1.13.11.54); acireductone dioxygenase (Ni(2+)-requiring) (EC 1.13.11.53). Genes: ES319_A09G234100v1 (A0A2P5WGN1), ES319_D02G046200v1 (A0A5J5S8I0), ES319_A02G038800v1 (A0A5J5WKC1)
  1,2-dihydroxy-5-(methylsulfanyl)pent-1-en-3-one + O2 = 4-methylsulfanyl-2-oxobutanoate + formate + 2 H(+) [RHEA:24504]
  1,2-dihydroxy-5-(methylsulfanyl)pent-1-en-3-one + O2 = 3-(methylsulfanyl)propanoate + CO + formate + 2 H(+) [RHEA:14161]
